Organism: Algoriphagus sanaruensis M8-2, genome GCF_001593605.1 (Bacteroidota); 9 of 18 orthologous groups of one pathway present.

- GlpA, Glycerol-3-phosphate dehydrogenase (COG0578; EC 1.1.5.3): AO498_RS03100 (WP_067543655.1, 411 aa), AO498_RS04705 (WP_067544280.1, 528 aa)
- GpsA, Glycerol-3-phosphate dehydrogenase (COG0240; EC 1.1.1.94): AO498_RS00930 (WP_067542445.1, 352 aa)
- Dxr, 1-deoxy-D-xylulose 5-phosphate reductoisomerase (COG0743; EC 1.1.1.267): AO498_RS07140 (WP_067545258.1, 388 aa)
- IspA, Geranylgeranyl pyrophosphate synthase (COG0142; EC 2.5.1.10): AO498_RS00645 (WP_067542288.1, 328 aa), AO498_RS00945 (WP_067542452.1, 324 aa)
- IspD, 2-C-methyl-D-erythritol 4-phosphate cytidylyltransferase (COG1211; EC 2.7.7.60): AO498_RS00215 (WP_067542053.1, 230 aa)
- IspE, 4-diphosphocytidyl-2-C-methyl-D-erythritol 2-phosphate synthase (COG1947; EC 2.7.1.148): AO498_RS16835 (WP_067550118.1, 268 aa)
- IspF, 2-C-methyl-D-erythritol 2,4-cyclodiphosphate synthase (COG0245; EC 4.6.1.12): AO498_RS05300 (WP_067544504.1, 160 aa)
- IspG, 4-hydroxy-3-methylbut-2-enyl diphosphate synthase IspG/GcpE (COG0821; EC 1.17.7.1;EC 1.17.7.3): AO498_RS15195 (WP_067549578.1, 660 aa)
- IspH, 4-Hydroxy-3-methylbut-2-enyl diphosphate reductase IspH (COG0761; EC 1.17.7.4): AO498_RS00720 (WP_067542330.1, 298 aa), AO498_RS03140 (WP_067543673.1, 281 aa)
Not found in this genome: DAK1 (COG2376), GldA (COG0371), PksG (COG3425), HMG1 (COG1257), ERG12 (COG1577), ERG8 (COG3890), MVD1 (COG3407), Idi (COG1443), LldD (COG1304)

Pathway or system: Isoprenoid biosynthesis.
